# Histidine metabolism - Desulfovibrio aminophilus
KEGG pathway dami00340
Organism: Desulfovibrio aminophilus (Prokaryotes > Bacteria > Thermodesulfobacteriota > Desulfovibrio)
Genes are placed on KEGG's reference pathway by orthology. The organism may not use every step.
Only part of this genome's gene assignments is listed here.
Class: Metabolism > Amino acid metabolism

## Reactions
- 3-(Imidazol-4-yl)-2-oxopropyl phosphate <=> L-Histidinol phosphate. L-Histidinol phosphate + 2-Oxoglutarate <=> 3-(Imidazol-4-yl)-2-oxopropyl phosphate + L-Glutamate (R03243, EC 2.6.1.9). Catalysed by histidinol-phosphate aminotransferase: hisC (ACEB74_08715).
